Jasmonic acid biosynthesis

Organism: Malus domestica
Source: Plant Reactome R-MDO-1119332; GO: jasmonic acid biosynthetic process (GO:0009695)

Inferred computationally, by protein orthology, from the curated rice pathway; names of forms and residue numbers follow that pathway's proteins.

Part of: Hormone signaling, transport, and metabolism

Steps in order:

Step 1: Allene-oxide cyclase
12,13(S)-epoxylinolenate -> 12-oxo-cis-10,15-phytodienoate
Location: cytosol
Catalyst: Homologues of allene oxide cyclase 4 (LOC_OS03G32314.1), allene-oxide cyclase activity (EC 5.3.99.6)
Where:
  12,13(S)-epoxylinolenate = (9Z,13S,15Z)-12,13-epoxyoctadeca-9,11,15-trienoic acid
  12-oxo-cis-10,15-phytodienoate = (15Z)-12-oxophyto-10,15-dienoic acid
  Homologues of allene oxide cyclase 4 (LOC_OS03G32314.1) = any of MD04G0172500, LOC103411240, MD12G0188900
Next: step 2

Step 2: 12-oxophytodienoate reductase
NADPH + 12-oxo-cis-10,15-phytodienoate + H+ -> NADP+ + 3-oxo-2-(cis-2'-pentenyl)-cyclopentane-1-octanoate
Location: cytosol
Catalyst: Homologues of 12-oxophytodienoate reductase (LOC_OS08G35740.1), 12-oxophytodienoate reductase activity (EC 1.3.1.42)
Where:
  3-oxo-2-(cis-2'-pentenyl)-cyclopentane-1-octanoate = 8-[(1R,2R)-3-oxo-2-{(Z)-pent-2-en-1-yl}cyclopentyl]octanoic acid
  Homologues of 12-oxophytodienoate reductase (LOC_OS08G35740.1) = any of MD02G0075100, LOC103400952, MD12G0056600

Step 3: a phosphatidylcholine+H2O->a 1-acyl-2-lyso-glycerophosphocholine+linolenate
PC + H2O -> 1-acylglycerophosphocholine + ALA
Location: cytosol
Catalyst: Homologues of phospholipase A2 (LOC_OS03G50030.1), A2-type glycerophospholipase activity (EC 3.1.1.4)
Where:
  PC = 1,2-diacyl-sn-glycero-3-phosphocholine
  ALA = alpha-linolenic acid
  Homologues of phospholipase A2 (LOC_OS03G50030.1) = any of MD13G0205700, MD16G0205900
Next: step 4

Step 4: O2+linolenate->13-HPOT
ALA + O2 -> 13-HPOT
Location: cytosol
Catalyst: Linoleate 13S-lipoxygenase., linoleate 13S-lipoxygenase activity (EC 1.13.11.12)
Where:
  13-HPOT = (9Z,11E,13S,15Z)-13-hydroperoxyoctadeca-9,11,15-trienoic acid
  Linoleate 13S-lipoxygenase. = any of Homologues of lipoxygenase protein (LOC_OS03G08220.1), Homologues of lipoxygenase (LOC_OS02G10120.1)
  Homologues of lipoxygenase protein (LOC_OS03G08220.1) = any of LOC103446404, LOX2b, LOC103434797, MD17G0146000
  Homologues of lipoxygenase (LOC_OS02G10120.1) = any of MD02G0264900, LOC114825931, MD02G0265200, MD07G0002600, LOX5a

Members (17): LOC103400952, LOC103411240, LOC103434797, LOC103446404, LOC114825931, LOX2b, LOX5a, MD02G0075100, MD02G0264900, MD02G0265200, MD04G0172500, MD07G0002600, MD12G0056600, MD12G0188900, MD13G0205700, MD16G0205900, MD17G0146000